Organism: Rattus norvegicus (translated from human by orthology)

Regulation collected from pathway and interaction resources:
E2f4 regulates transcription of [this gene product] [HTRIdb; PMID 17531812]
Binding partners, no direction known: A6KB08 [HINT, HPRD, Lit-BM-17; PMID 11331877, 14993367]

Target: Dnajc14
Identifier: Q5XIX0
Protein name: DnaJ homolog subfamily C member 14